Pathway: Arginine biosynthesis - Acetoanaerobium noterae
KEGG pathway anot00220
Organism: Acetoanaerobium noterae (Prokaryotes > Bacteria > Clostridia > Acetoanaerobium)
The steps and any description are KEGG's general ones. This genome's genes are matched to them by orthology.
Only part of this genome's gene assignments is listed here.
Class: Metabolism > Amino acid metabolism

Arginine biosynthesis, ornithine => arginine (module M00844, complete in this genome)
(1) Carbamoyl phosphate + L-Ornithine => L-Citrulline. Carbamoyl phosphate + L-Ornithine <=> Orthophosphate + L-Citrulline (R01398, EC 2.1.3.3). Catalysed by ornithine carbamoyltransferase: argF (ANDSL2_09260).
(2) L-Citrulline + L-Aspartate => N-(L-Arginino)succinate. ATP + L-Citrulline + L-Aspartate <=> AMP + Diphosphate + N-(L-Arginino)succinate (R01954, EC 6.3.4.5). Catalysed by argininosuccinate synthase: argG (ANDSL2_01280).
(3) N-(L-Arginino)succinate => L-Arginine + Fumarate. N-(L-Arginino)succinate <=> Fumarate + L-Arginine (R01086, EC 4.3.2.1). Catalysed by argininosuccinate lyase: argH (ANDSL2_01270).

Arginine biosynthesis, glutamate => acetylcitrulline => arginine (module M00845, partly present)
(1) L-Glutamate => N-Acetyl-L-glutamate. Reaction R00259.
(2) N-Acetyl-L-glutamate => N-Acetyl-L-glutamate 5-phosphate. ATP + N-Acetyl-L-glutamate <=> ADP + N-Acetyl-L-glutamate 5-phosphate (R02649, EC 2.7.2.8). Catalysed by acetylglutamate kinase: argB (ANDSL2_01240).
(3) N-Acetyl-L-glutamate 5-phosphate => N-Acetyl-L-glutamate 5-semialdehyde. N-Acetyl-L-glutamate 5-semialdehyde + Orthophosphate + NADP+ <=> N-Acetyl-L-glutamate 5-phosphate + NADPH + H+ (R03443, EC 1.2.1.38). Catalysed by N-acetyl-gamma-glutamyl-phosphate reductase: argC (ANDSL2_01260).
(4) N-Acetyl-L-glutamate 5-semialdehyde => N-Acetylornithine. N-Acetylornithine + 2-Oxoglutarate <=> N-Acetyl-L-glutamate 5-semialdehyde + L-Glutamate (R02283, EC 2.6.1.11). Catalysed by acetylornithine/N-succinyldiaminopimelate aminotransferase: argD (ANDSL2_01230).
(5) N-Acetylornithine + Carbamoyl phosphate => N-Acetyl-L-citrulline. Reaction R07245.
(6) N-Acetyl-L-citrulline => L-Citrulline. Reaction R09107.
(7) L-Citrulline + L-Aspartate => N-(L-Arginino)succinate. Reaction R01954 (argG), as in step 2 of module M00844.
(8) N-(L-Arginino)succinate => L-Arginine + Fumarate. Reaction R01086 (argH), as in step 3 of module M00844.

Further reactions
- L-Glutamine => Carbamoyl phosphate. 2 ATP + L-Glutamine + HCO3- + H2O <=> 2 ADP + Orthophosphate + L-Glutamate + Carbamoyl phosphate (R00575, EC 6.3.5.5). Catalysed by carbamoyl-phosphate synthase large subunit: carB_2 (ANDSL2_23850); carbamoyl-phosphate synthase small subunit: carA (ANDSL2_23840).
- L-Glutamate <=> Ammonia. L-Glutamate + NADP+ + H2O <=> 2-Oxoglutarate + Ammonia + NADPH + H+ (R00248, EC 1.4.1.4). Catalysed by glutamate dehydrogenase (NADP+): gdh (ANDSL2_22230).
- L-Arginine <=> L-Citrulline. L-Arginine + H2O <=> L-Citrulline + Ammonia (R00552, EC 3.5.3.6). Catalysed by arginine deiminase: arcA (ANDSL2_09250).
- L-Glutamine => Ammonia. L-Glutamine + H2O <=> L-Glutamate + Ammonia (R00256, EC 3.5.1.2, 6.3.5.5). Catalysed by glutaminase: glsA2 (ANDSL2_17980); carbamoyl-phosphate synthase large subunit: carB_2; carbamoyl-phosphate synthase small subunit: carA.

Modules complete in this genome
- Arginine biosynthesis, ornithine => arginine (M00844)
